Exchange/demand reaction in Enterococcus phoeniculicola ATCC BAA 412
Subsystem of AGORA2 Enterococcus phoeniculicola ATCC BAA 412, a genome-scale metabolic model of Enterococcus phoeniculicola ATCC BAA 412, version 2.01. It holds 156 reactions and 116 genes.

1. Demand for ATP, Cytosolic
   ATP + H2O -> ADP + H+ + phosphate  (cytosol)
   MetaNetX MNXR892

2. DNA replication
   -> DNA replication  (cytosol)
   Genes: g.30366.CDS.2405 and g.30366.CDS.1015 and (g.30366.CDS.1952 or g.30366.CDS.3075) and g.30366.CDS.1163 and g.30366.CDS.3436 and g.30366.CDS.3100 and g.30366.CDS.3210 and unknown gene and g.30366.CDS.1289 and g.30366.CDS.1483 and g.30366.CDS.3498 and g.30366.CDS.1355 and g.30366.CDS.3120 and g.30366.CDS.2131 and g.30366.CDS.2087 and g.30366.CDS.1536 and g.30366.CDS.2185 and g.30366.CDS.2714 and g.30366.CDS.3108 and g.30366.CDS.1269 and g.30366.CDS.2867 and g.30366.CDS.3036 and g.30366.CDS.1906

3. Protein biosynthesis
   -> Protein biosynthesis  (cytosol)
   Genes: (g.30366.CDS.3179 or g.30366.CDS.1018) and g.30366.CDS.2555 and g.30366.CDS.1839 and g.30366.CDS.2206 and g.30366.CDS.2407 and g.30366.CDS.2287 and g.30366.CDS.2094 and g.30366.CDS.264 and g.30366.CDS.2569 and g.30366.CDS.2129 and g.30366.CDS.1561 and g.30366.CDS.2477 and g.30366.CDS.2098 and g.30366.CDS.2182 and g.30366.CDS.2208 and g.30366.CDS.3311 and g.30366.CDS.3034 and g.30366.CDS.4 and g.30366.CDS.2248 and g.30366.CDS.3055 and g.30366.CDS.3518 and g.30366.CDS.2132 and g.30366.CDS.1101 and g.30366.CDS.2687 and g.30366.CDS.2462 and g.30366.CDS.2768 and g.30366.CDS.2309 and g.30366.CDS.2439 and g.30366.CDS.3519 and g.30366.CDS.2090 and g.30366.CDS.3413 and g.30366.CDS.2370 and g.30366.CDS.2354 and g.30366.CDS.2083 and g.30366.CDS.109 and g.30366.CDS.2547 and g.30366.CDS.3060 and g.30366.CDS.1811 and g.30366.CDS.2210 and g.30366.CDS.292 and g.30366.CDS.3431 and g.30366.CDS.1602 and g.30366.CDS.2937 and g.30366.CDS.79 and g.30366.CDS.2671 and g.30366.CDS.3149 and g.30366.CDS.2016 and g.30366.CDS.3169 and (g.30366.CDS.2237 or g.30366.CDS.788) and g.30366.CDS.2532 and g.30366.CDS.2107 and g.30366.CDS.2561 and g.30366.CDS.3351 and g.30366.CDS.2225 and g.30366.CDS.2229 and g.30366.CDS.1956 and g.30366.CDS.2269 and g.30366.CDS.2918 and g.30366.CDS.3136 and g.30366.CDS.2353 and g.30366.CDS.3363 and g.30366.CDS.2149 and g.30366.CDS.3475 and g.30366.CDS.3530 and g.30366.CDS.3121 and g.30366.CDS.2839 and g.30366.CDS.2885 and (g.30366.CDS.665 or g.30366.CDS.2393) and g.30366.CDS.1768 and g.30366.CDS.620 and g.30366.CDS.1664 and g.30366.CDS.3058 and g.30366.CDS.3339 and g.30366.CDS.3415 and g.30366.CDS.1118 and g.30366.CDS.3447 and g.30366.CDS.1703

4. RNA transcription
   -> RNA transcription  (cytosol)
   Genes: g.30366.CDS.3118 and g.30366.CDS.3261 and g.30366.CDS.1036 and g.30366.CDS.740 and g.30366.CDS.2528 and (g.30366.CDS.2444 or g.30366.CDS.1580) and g.30366.CDS.1371 and unknown gene and g.30366.CDS.2417 and g.30366.CDS.2617 and g.30366.CDS.609 and g.30366.CDS.2986 and g.30366.CDS.1319

Boundary reactions, cytosol, leaves the system: 4-Hydroxy-benzyl alcohol; 5-Methylthio-D-ribose; Hydroquinone; Sodium; L-homocysteine; teichuronic acid (GlcA + GalNac, 45 repeating unit).

Boundary reactions, cytosol, both ways: 4,5-dihydroxy-2,3-pentanedione; Produced biomass; Peptidoglycan polymer (n-1 subunits).

Boundary reactions, extracellular space, both ways: 1,2-Diacyl-sn-glycerol (dioctadecanoyl, n-C18:0); (S)-propane-1,2-diol; 1,5-Diaminopentane; 2-Demethylmenaquinone 8; L-dopa; 3-methyl-2-oxopentanoate; 5-Fluorouracil; Acetate; Acetaldehyde; N-acetyl-D-glucosamine; Adenosylcobalamin; L-alanyl-L-aspartate; L-alanyl-L-glutamine; L-alanyl-L-glutamate; L-alanylglycine; L-alanyl-L-histidine; L-alanyl-L-leucine; L-alanyl-L-threonine; Allantoin; L-arabinose; Arabinotriose; Arbutin; L-arginine; Arsenobetaine; (R)-3-hydroxybutyrate; Biotin; calcium(2+); Cob(I)alamin; Cob(II)alamin; Cadmium; cellobiose; L-cysteinylglycine; Choline; Choline sulfate; Chloride; Carbon dioxide; Co2+; L-Carnitine; cytosine; crotonobetaine; Cu2+; Dextrin; Gemcitabine; 2,2-Difluorodeoxyuridine; Dopamine; Ethanol; 5-Fluorocytosine; Fe2+; Fe3+; Ferrichrome; Folate; Formate; D-Fructose; D-Galactose; D-Galactonate; galactitol; D-Glucosamine; gamma-butyrobetaine; D-glucose; D-gluconate; L-glutamine; L-glutamate; Glycyl-L-asparagine; Glycyl-L-aspartate; glycine betaine; Glycerol; Glycerol 3-phosphate; Gly-Cys; Glycyl-L-glutamine; Glycyl-L-glutamate; Glycylleucine; Glycyl-L-methionine; Glycylphenylalanine; Glycylproline; Glycyl-L-tyrosine; Guanine; proton; Water; Hg2+; L-histidine; Hypoxanthine; L-isoleucine; myo-inositol; potassium; D-lactate; L-lactate; Lactulose; Lactose; L-leucine; L-malate; Maltose; Maltohexaose; maltotriose; D-Mannose; mannotriose (beta-1,4); D-Methionine; L-methionine; L-methionyl-L-alanine; L-Methionine Sulfoxide; magnesium; Mn2+; D-Mannitol; Menaquinone 8; Sodium; Nicotinate; Ammonium; Nitrite; O2; Ornithine; Lead; L-phenylalanine; Protoheme; hydrogenphosphate; (R)-Pantothenate; Diphosphate; L-proline; Putrescine; Pyridoxamine; Pyridoxal; Pyridoxine; Ubiquinone-8; D-ribose; Riboflavin; L-Rhamnose; Salicin; D-glucitol; Siroheme; sulfate; Spermidine; Stachyose; Succinate; Sucrose; Thiamin; trimethylamine; Trehalose; L-tryptophan; L-tyrosine; uracil; Urea; L-valine; Xanthine; aldehydo-D-xylose; Zinc.